Organism: Heliomicrobium undosum. Proteins placed by automatic annotation (unreviewed entries).

Member: UDP-glucose 4-epimerase (EC 5.1.3.2). Genes: galE (GTO91_13505, A0A845L7X4)
  UDP-alpha-D-glucose = UDP-alpha-D-galactose [RHEA:22168]

Pathway: galactose metabolism (carbohydrate metabolism) in Heliomicrobium undosum.
